# Thiamine metabolism - Rousettus aegyptiacus (Egyptian rousette)
KEGG pathway ray00730
Organism: Rousettus aegyptiacus (Egyptian rousette) (Eukaryotes > Animals > Mammals > Chiroptera)
Genes are placed on KEGG's reference pathway by orthology. The organism may not use every step.
Class: Metabolism > Metabolism of cofactors and vitamins

Reactions
Thiamin monophosphate => Thiamine. Thiamin monophosphate + H2O <=> Thiamine + Orthophosphate (R02135, EC 3.1.3.1, 3.1.3.2). Catalysed by alkaline phosphatase: 107504939, 107504991, ALPL (107513051); low molecular weight phosphotyrosine protein phosphatase: ACP1 (107516257).
Thiamine => Thiamin diphosphate. ATP + Thiamine <=> AMP + Thiamin diphosphate (R00619, EC 2.7.6.2). Catalysed by thiamine pyrophosphokinase: TPK1 (107516930).
Thiamin diphosphate => Thiamin monophosphate. Thiamin diphosphate + H2O <=> Thiamin monophosphate + Orthophosphate (R00615, EC 3.6.1.15). Catalysed by nucleoside-triphosphatase: NTPCR (107520043).
Thiamin triphosphate => Thiamin diphosphate. Thiamin triphosphate + H2O <=> Thiamin diphosphate + Orthophosphate (R00618, EC 3.6.1.28). Catalysed by thiamine-triphosphatase: THTPA (107497992).
Thiamin diphosphate => Thiamin triphosphate. Thiamin diphosphate + ADP <=> Thiamin triphosphate + AMP (R11319, EC 2.7.4.3). Catalysed by adenylate kinase: AK8 (107504573), AK2 (107513613), AK5 (107513896), AK4 (107517952), AK7 (107518328), AK1 (107520249).
[Enzyme]-cysteine + L-Cysteine => [Enzyme]-S-sulfanylcysteine. [Enzyme]-cysteine + L-Cysteine <=> [Enzyme]-S-sulfanylcysteine + L-Alanine (R07460, EC 2.8.1.7). Catalysed by cysteine desulfurase: NFS1 (107501275).
